# Nitrotoluene degradation - Acidovorax temperans
KEGG pathway atem00633
Organism: Acidovorax temperans (Prokaryotes > Bacteria > Betaproteobacteria > Acidovorax)
Derived from the reference map by orthology, which does not show that the pathway is active here.
Class: Metabolism > Xenobiotics biodegradation and metabolism

Reactions:
  Trinitrotoluene => 4-Hydroxylamino-2,6-dinitrotoluene. Trinitrotoluene + 2 NADPH + 2 H+ <=> 4-Hydroxylamino-2,6-dinitrotoluene + 2 NADP+ + H2O (R08014, EC 1.-.-.-). Catalysed by N-ethylmaleimide reductase: PQV96_07885, PQV96_14040, PQV96_20850.
  2,4-Diamino-6-nitrotoluene <=> 2,4-Diamino-6-hydroxylaminotoluene (R08034, EC 1.12.99.6). Catalysed by hydrogenase large subunit: PQV96_21845; hydrogenase small subunit: PQV96_21840; uptake hydrogenase small subunit: PQV96_21945; uptake hydrogenase large subunit: PQV96_21950.
  Trinitrotoluene => 4-Hydroxylamino-2,6-dinitrotoluene. Trinitrotoluene + 2 NADH + 2 H+ <=> 4-Hydroxylamino-2,6-dinitrotoluene + 2 NAD+ + H2O (R08017, EC 1.-.-.-). Catalysed by N-ethylmaleimide reductase: PQV96_07885, PQV96_14040, PQV96_20850.
  Trinitrotoluene => 2-Hydroxylamino-4,6-dinitrotoluene. Trinitrotoluene + 2 NADH + 2 H+ <=> 2-Hydroxylamino-4,6-dinitrotoluene + 2 NAD+ + H2O (R08042, EC 1.-.-.-). Catalysed by N-ethylmaleimide reductase: PQV96_07885, PQV96_14040, PQV96_20850.
